One subsystem of EMBL GEMs Silicibacter lacuscaerulensis ITI 1157, a genome-scale metabolic model of Silicibacter lacuscaerulensis ITI 1157: 3 reactions and 5 genes.
The model file names no subsystems; reactions are grouped by the subsystem or pathway that their identifiers have in BiGG, VMH, KEGG or MetaCyc, so a group may be only a fragment of its pathway.

1. Fatty acid  CoA ligase  hexadecanoate, EC 6.2.1.3
   ATP + CoA + Hexadecanoate (n-C16:0) → AMP + Palmitoyl-CoA (n-C16:0CoA) + Diphosphate  (cytosol)
   Genes: WP_005979928.1 or WP_005980328.1 or WP_005981195.1 or WP_005981682.1 or WP_005983019.1

2. Fatty acid  CoA ligase  hexadecenoate
   ATP + CoA + Hexadecenoate (n-C16:1) → AMP + Hexadecenoyl-CoA (n-C16:1CoA) + Diphosphate  (cytosol)
   Genes: WP_005980328.1 or WP_005981195.1 or WP_005981682.1

3. Fatty acid  CoA ligase  octadecenoate
   ATP + CoA + Octadecenoate (n-C18:1) → AMP + Octadecenoyl-CoA (n-C18:1CoA) + Diphosphate  (cytosol)
   Genes: WP_005980328.1 or WP_005981195.1 or WP_005981682.1

Genes: WP_005979928.1, WP_005980328.1, WP_005981195.1, WP_005981682.1, WP_005983019.1

Subsystem: Fatty acid activation